Organism: Neogobius melanostomus. Proteins placed by automatic annotation (unreviewed entries).

Member: carnitine O-palmitoyltransferase (EC 2.3.1.21). Genes: ENSNMLG00000019897.1 (A0A8C6UC66), ENSNMLG00000023307.1 (A0A8C6USI3), ENSNMLG00000026385.1 (A0A8C6V2W3), ENSNMLG00000023230.1 (A0A8C6WWX9)
  (R)-carnitine + hexadecanoyl-CoA = O-hexadecanoyl-(R)-carnitine + CoA [RHEA:12661]
Member: carnitine O-palmitoyltransferase (EC 2.3.1.21). Genes: ENSNMLG00000023230.1 (A0A8C6UKG5), ENSNMLG00000026385.1 (A0A8C6V0U3)
  (R)-carnitine + hexadecanoyl-CoA = O-hexadecanoyl-(R)-carnitine + CoA [RHEA:12661]
  4,8-dimethylnonanoyl-CoA + (R)-carnitine = O-4,8-dimethylnonanoyl-(R)-carnitine + CoA [RHEA:44860]
Member: enoyl-CoA hydratase (EC 4.2.1.17); long-chain-3-hydroxyacyl-CoA dehydrogenase (EC 1.1.1.211). Genes: ENSNMLG00000010802.1 (A0A8C6WN87)
  a (3S)-3-hydroxyacyl-CoA = a (2E)-enoyl-CoA + H2O [RHEA:16105]
  a 4-saturated-(3S)-3-hydroxyacyl-CoA = a (3E)-enoyl-CoA + H2O [RHEA:20724]
  (3S)-hydroxyhexadecanoyl-CoA + NAD(+) = 3-oxohexadecanoyl-CoA + NADH + H(+) [RHEA:31159]
  (3S)-hydroxydecanoyl-CoA + NAD(+) = 3-oxodecanoyl-CoA + NADH + H(+) [RHEA:31187]
  (3S)-hydroxyhexadecanoyl-CoA = (2E)-hexadecenoyl-CoA + H2O [RHEA:31163]
  (3S)-hydroxyoctanoyl-CoA + NAD(+) = 3-oxooctanoyl-CoA + NADH + H(+) [RHEA:31195]
  (3S)-hydroxyoctanoyl-CoA = (2E)-octenoyl-CoA + H2O [RHEA:31199]
  (3S)-3-hydroxydodecanoyl-CoA + NAD(+) = 3-oxododecanoyl-CoA + NADH + H(+) [RHEA:31179]
  (3S)-3-hydroxydodecanoyl-CoA = (2E)-dodecenoyl-CoA + H2O [RHEA:31075]
  (3S)-hydroxytetradecanoyl-CoA + NAD(+) = 3-oxotetradecanoyl-CoA + NADH + H(+) [RHEA:31167]
  1'-[1,2-di-(9Z,12Z-octadecadienoyl)-sn-glycero-3-phospho]-3'-[1-(9Z,12Z-octadecadienoyl)-sn-glycero-3-phospho]-glycerol + (9Z)-octadecenoyl-CoA = 1'-[1,2-di-(9Z,12Z-octadecadienoyl)-sn-glycero-3-phospho]-3'-[1-(9Z,12Z-octadecadienoyl)-2-(9Z-octadecenoyl)-sn-glycero-3-phospho]-glycerol + CoA [RHEA:43676]
  1'-[1,2-di-(9Z,12Z-octadecadienoyl)-sn-glycero-3-phospho]-3'-[1-(9Z,12Z-octadecadienoyl)-sn-glycero-3-phospho]-glycerol + hexadecanoyl-CoA = 1'-[1,2-di-(9Z,12Z-octadecadienoyl)-sn-glycero-3-phospho]-3'-[1-(9Z,12Z-octadecadienoyl)-2-hexadecanoyl-sn-glycero-3-phospho]-glycerol + CoA [RHEA:43680]
  a long-chain (3S)-3-hydroxy fatty acyl-CoA + NAD(+) = a long-chain 3-oxo-fatty acyl-CoA + NADH + H(+) [RHEA:52656]
  1'-[1,2-di-(9Z,12Z-octadecadienoyl)-sn-glycero-3-phospho]-3'-[1-(9Z,12Z-octadecadienoyl)-sn-glycero-3-phospho]-glycerol + (9Z,12Z)-octadecadienoyl-CoA = 1',3'-bis-[1,2-di-(9Z,12Z-octadecadienoyl)-sn-glycero-3-phospho]-glycerol + CoA [RHEA:43672]
Member: 3-hydroxyacyl-CoA dehydrogenase (EC 1.1.1.35); enoyl-CoA hydratase (EC 4.2.1.17); Delta(3)-Delta(2)-enoyl-CoA isomerase (EC 5.3.3.8). Genes: ENSNMLG00000024563.1 (A0A8C6UQI9)
  a (3S)-3-hydroxyacyl-CoA + NAD(+) = a 3-oxoacyl-CoA + NADH + H(+) [RHEA:22432]
  a 4-saturated-(3S)-3-hydroxyacyl-CoA = a (3E)-enoyl-CoA + H2O [RHEA:20724]
  a (3E)-enoyl-CoA = a 4-saturated (2E)-enoyl-CoA [RHEA:45228]
  a (3Z)-enoyl-CoA = a 4-saturated (2E)-enoyl-CoA [RHEA:45900]
  (3S)-hydroxyhexadecanoyl-CoA + NAD(+) = 3-oxohexadecanoyl-CoA + NADH + H(+) [RHEA:31159]
  (3S)-hydroxyhexanoyl-CoA = (2E)-hexenoyl-CoA + H2O [RHEA:30547]
  (3S)-hydroxydecanoyl-CoA = (2E)-decenoyl-CoA + H2O [RHEA:31191]
  (3S)-hydroxydecanoyl-CoA + NAD(+) = 3-oxodecanoyl-CoA + NADH + H(+) [RHEA:31187]
  (3E)-decenoyl-CoA = (2E)-decenoyl-CoA [RHEA:45752]
  (3E)-hexenoyl-CoA = (2E)-hexenoyl-CoA [RHEA:45736]
  (3S)-hydroxyhexadecanoyl-CoA = (2E)-hexadecenoyl-CoA + H2O [RHEA:31163]
  (3E,5Z)-tetradecadienoyl-CoA = (2E,5Z)-tetradecadienoyl-CoA [RHEA:47464]
  (3Z)-hexenoyl-CoA = (2E)-hexenoyl-CoA [RHEA:45748]
  (3E,5Z)-octadienoyl-CoA = (2E,5Z)-octadienoyl-CoA [RHEA:49932]
  (2E)-hexadecenedioyl-CoA + H2O = (3S)-hydroxyhexadecanedioyl-CoA [RHEA:40259]
  (2S,3S)-3-hydroxy-2-methylbutanoyl-CoA = (2E)-2-methylbut-2-enoyl-CoA + H2O [RHEA:31119]
  (3S)-hydroxyhexadecanedioyl-CoA + NAD(+) = 3-oxohexadecanedioyl-CoA + NADH + H(+) [RHEA:40267]
Member. Genes: ENSNMLG00000010802.1 (A0A8C6WNB5)
  (3S)-hydroxyhexadecanoyl-CoA + NAD(+) = 3-oxohexadecanoyl-CoA + NADH + H(+) [RHEA:31159]
  (3S)-hydroxydecanoyl-CoA + NAD(+) = 3-oxodecanoyl-CoA + NADH + H(+) [RHEA:31187]
  (3S)-hydroxyhexadecanoyl-CoA = (2E)-hexadecenoyl-CoA + H2O [RHEA:31163]
Member. Genes: ENSNMLG00000019430.1 (A0A8C6U807)
  (3E,5Z,8Z,11Z,14Z)-eicosapentaenoyl-CoA = (2E,4E,8Z,11Z,14Z)-eicosapentaenoyl-CoA [RHEA:45224]
  (3E,5Z)-octadienoyl-CoA = (2E,4E)-octadienoyl-CoA [RHEA:45244]
Member. Genes: ENSNMLG00000019430.1 (A0A8C6U923)
  (3E,5Z)-octadienoyl-CoA = (2E,4E)-octadienoyl-CoA [RHEA:45244]
  (3E,5Z,8Z,11Z,14Z)-eicosapentaenoyl-CoA = (2E,4E,8Z,11Z,14Z)-eicosapentaenoyl-CoA [RHEA:45224]
Other members. Genes: ENSNMLG00000019897.1 (A0A8C6UJJ9), ENSNMLG00000023688.1 (A0A8C6UM64), ENSNMLG00000023307.1 (A0A8C6UP83)

Pathway: fatty acid beta-oxidation (lipid metabolism) in Neogobius melanostomus.
